RNA biosynthesis > RNA polymerase II-dependent transcription > transcription co-activation > MEDIATOR complex > head module > component MED6
Arabidopsis thaliana, MapMan bin assignment (PLAZA 5.0)

Identifier: 15.3.4.4.1.1
Parent bin: RNA biosynthesis > RNA polymerase II-dependent transcription > transcription co-activation > MEDIATOR complex > head module

Genes assigned to this bin (1):
- MED6 (RNA polymerase transcriptional regulation mediator-like protein)
